A KEGG organism pathway
Organism: Alteromonas macleodii English Channel 673 (Prokaryotes > Bacteria > other Gammaproteobacteria > Alteromonas)
Derived from the reference map by orthology, which does not show that the pathway is active here.

Interactions and regulation (reference wiring, genes placed by orthology):
Key: -> activation, -| inhibition, => induced expression, =| repressed expression, --- binding, -+- dissociation, ..> indirect effect, -/- lost interaction, ... state change.
Orthophosphate is linked to the complex of AMEC673_03910 [pstB] + AMEC673_03905 [pstA] + AMEC673_03900 [pstC] + AMEC673_03250 [pstS] (relation type not given)
Nitrate/Nitrite/Cyanate is linked to the complex of AMEC673_03050 [nrtC] + AMEC673_03045 [nrtB] + AMEC673_03040 [nrtA] (relation type not given)
Capsular polysaccharide is linked to the complex of AMEC673_04430 [kpsM] + AMEC673_04425 [kpsT] + AMEC673_04420 [kpsE] (relation type not given)
Sodium cation is linked to the complex of AMEC673_04335 [natA] + AMEC673_04340 [natB] (relation type not given)
Fe3+ is linked to the complex of AMEC673_00610 [afuC] + AMEC673_00605 [afuB] + AMEC673_00600 [afuA] (relation type not given)
Molybdate is linked to the complex of AMEC673_12100 [modF] + AMEC673_11100 [modC] + AMEC673_11105 [modB] + AMEC673_11110 [modA] (relation type not given)
Lipoprotein is linked to the complex of AMEC673_07850 [lolD] + AMEC673_07575 [lolC_E_F]/AMEC673_07855 [lolC_E_F] (relation type not given)
Lipopolysaccharide is linked to the complex of AMEC673_03630 [lptB] + AMEC673_15405 [lptG] + AMEC673_15400 [lptF] (relation type not given)
Heme is linked to the complex of AMEC673_04355 [ccmA] + AMEC673_04360 [ccmB] + AMEC673_04365 [ccmC] (relation type not given)
L-Valine/L-Leucine/L-Isoleucine is linked to the complex of AMEC673_15455 [livF] + AMEC673_15460 [livG] + AMEC673_15465 [livM] + AMEC673_15470 [livH] + AMEC673_03795 [livK]/AMEC673_15475 [livK] (relation type not given)
Phospholipid is linked to the complex of AMEC673_03660 [mlaF] + AMEC673_03665 [mlaE] + AMEC673_03675 [mlaC] + AMEC673_03670 [mlaD] + AMEC673_03680 [mlaB] (relation type not given)
Vitamin B12 is linked to the complex of AMEC673_06375 [btuD] + AMEC673_06370 [btuC] + AMEC673_15130 [btuF] (relation type not given)

Genes:
AMEC673_03040: nitrate/sulfonate/bicarbonate ABC transporter periplasmic protein [K15576]
AMEC673_03045: putative nitrate ABC transporter permease [K15577]
AMEC673_03050: nitrate transport ATP-binding subunits C and D [K15578; EC 7.3.2.4]
AMEC673_11110: molybdate-binding periplasmic protein [K02020]
AMEC673_11105: molybdenum ABC transporter permease [K02018]
AMEC673_11100: molybdenum ABC transporter ATP-binding protein [K02017; EC 7.3.2.5]
AMEC673_12100: putative anion ABC transporter ATP-binding protein [K05776]
AMEC673_00600: ABC transporter periplasmic protein [K02012]
AMEC673_00605: putative ABC transporter permease [K02011]
AMEC673_00610: ABC transporter ATPase [K02010; EC 7.2.2.7]
AMEC673_03675: toluene tolerance family protein [K07323]
AMEC673_03670: mce family protein [K02067]
AMEC673_03665: putative ABC transporter membrane protein [K02066]
AMEC673_03680: STAS domain-containing protein [K07122]
AMEC673_03660: putative ABC transporter ATP-binding protein [K02065]
AMEC673_03250: phosphate binding protein [K02040]
AMEC673_03900: putative phosphate ABC transporter permease [K02037]
AMEC673_03905: phosphate ABC transporter permease [K02038]
AMEC673_03910: phosphate transporter ATP-binding protein [K02036; EC 7.3.2.1]
AMEC673_03795: extracellular ligand-binding receptor [K01999]
AMEC673_15475: extracellular ligand-binding receptor [K01999]
AMEC673_15470: ABC transporter permease [K01997]
AMEC673_15465: ABC transporter permease [K01998]
AMEC673_15460: monosaccharide-transporting ATPase [K01995]
AMEC673_15455: ABC transporter [K01996]
AMEC673_05195: putative ABC transporter periplasmic peptide-binding protein [K19226]
AMEC673_05190: peptide ABC transporter membrane protein [K19227]
AMEC673_05185: peptide ABC transporter membrane protein [K19228]
AMEC673_05180: putative peptide ABC transporter ATP-binding protein [K19229]
AMEC673_05175: peptide ABC transporter ATP-binding protein [K19230]
AMEC673_15130: ABC transporter substrate-binding protein [K06858]
AMEC673_06370: putative hemin transport system permease transmembrane protein [K06073]
AMEC673_06375: vitamin B12-transporter ATPase [K06074; EC 7.6.2.8]
AMEC673_04420: putative capsule polysaccharide export system inner membrane protein [K10107]
AMEC673_04430: KpsM protein [K09688]
AMEC673_04425: KpsT protein [K09689; EC 7.6.2.12]
AMEC673_04340: Na+ efflux pump ABC transporter permease [K09696]
AMEC673_04335: sodium ABC exporter ATP-binding protein [K09697; EC 7.2.2.4]
AMEC673_07575: lipoprotein releasing system transmembrane protein LolE [K09808]
AMEC673_07855: ABC transporter permease [K09808]
AMEC673_07850: ABC transporter ATP-binding protein [K09810; EC 7.6.2.-]
AMEC673_04370: heme exporter protein CcmD [K02196]
AMEC673_04365: heme exporter protein C [K02195]
AMEC673_04360: heme ABC transporter permease subunit CcmB [K02194]
AMEC673_04355: ATP binding protein of heme exporter A [K02193; EC 7.6.2.5]
AMEC673_15400: permease YjgP/YjgQ [K07091]
AMEC673_15405: lipopolysaccharide ABC transporter permease [K11720]
AMEC673_03630: ABC transporter ATPase [K06861; EC 7.5.2.5]
AMEC673_17405: cell division protein [K09811]
AMEC673_17410: protein FtsE [K09812]
AMEC673_09330: lipid A ABC exporter, fused ATPase and inner membrane subunits MsbA [K11085; EC 7.5.2.6]
AMEC673_17265: toxin secretion ABC transporter ATP-binding subunit/permease [K13409]
AMEC673_06415: ABC transporter ATP-binding protein [K24821]
AMEC673_17710: multidrug resistance ABC transporter ATP-binding protein/permease [K18893]
AMEC673_04700: ABC transporter ATP-binding protein/permease [K12541]
AMEC673_18225: cysteine/glutathione ABC transporter membrane/ATP-binding component [K16012]
AMEC673_18230: ABC transporter ATP-binding protein [K16013]
AMEC673_01940: ABC transporter-like protein [K05685; EC 7.6.2.-]

Name of this pathway: ABC transporters - Alteromonas macleodii English Channel 673
KEGG pathway amg02010
Class: Environmental Information Processing > Membrane transport
